Organism: Penicillium expansum. Proteins placed by automatic annotation (unreviewed entries).

Member: pyridoxal 5'-phosphate synthase (glutamine hydrolyzing) (EC 4.3.3.6). Genes: PEX2_073150 (A0A0A2KID6)
  aldehydo-D-ribose 5-phosphate + D-glyceraldehyde 3-phosphate + L-glutamine = pyridoxal 5'-phosphate + L-glutamate + phosphate + 3 H2O + H(+) [RHEA:31507]

Pathway: pyridoxal 5'-phosphate biosynthesis (cofactor biosynthesis) in Penicillium expansum.
